EMBL GEMs Lactobacillus crustorum MN047, a genome-scale metabolic model of Lactobacillus crustorum MN047: subsystems with one or two reactions
The model file names no subsystems; reactions are grouped by the subsystem or pathway that their identifiers have in BiGG, VMH, KEGG or MetaCyc, so a group may be only a fragment of its pathway.

1. 3-oxoadipyl-CoA thiolase, EC 2.3.1.174
   CoA + 3-Oxoadipyl-CoA -> Acetyl-CoA + Succinyl-CoA  (cytosol)
   Genes: WP_075887957.1
Subsystem: Benzoate degradation

1. Acetolactate decarboxylase, EC 4.1.1.5
   (S)-2-Acetolactate + H+ -> CO2 + R Acetoin  (cytosol)
   Genes: WP_057867716.1
Subsystem: Carbohydrate Metabolism

1. [acyl-carrier-protein] phosphodiesterase, EC 3.1.4.14
   Acyl carrier protein + H2O -> Apoprotein + H+ + Pantetheine 4'-phosphate  (cytosol)
   Genes: WP_075887230.1
Subsystem: Vitamins & Cofactor Biosynthesis

1. Acylphosphatase (2), EC 3.6.1.7
   Acetyl phosphate + H2O -> Acetate + H+ + Phosphate  (cytosol)
   Genes: WP_057868149.1
Subsystem: Pyruvate Met

1. Adenylate kinase (d form)
   DAMP + DATP <-> 2 DADP  (cytosol)
   Genes: WP_057866679.1
Subsystem: Nucleotides

1. Phosphoribosylaminoimidazole carboxylase  ATP dependent
   5-amino-1-(5-phospho-D-ribosyl)imidazole + ATP + CO2 + H2O -> 5-amino-1-(5-phospho-D-ribosyl)imidazole-4-carboxylate + ADP + 2 H+ + Phosphate  (cytosol)
   Genes: WP_057866761.1 and WP_075887587.1
Subsystem: Purine metabolism (De novo)

1. L-alanine dehydrogenase, EC 1.4.1.1
   L-Alanine + H2O + NAD+ -> H+ + NADH + Ammonium + Pyruvate  (cytosol)
   Genes: WP_075888112.1
2. Pyridoxal-5-phosphate synthase
   Glyceraldehyde 3-phosphate + L-Glutamine + Alpha-D-Ribose 5-phosphate -> L-Glutamate + H+ + 3 H2O + Phosphate + Pyridoxal 5'-phosphate  (cytosol)
Subsystem: Amino Acid Metabolism

1. Alcohol dehydrogenase  glycerol  NADP, EC 1.1.1.72
   D-Glyceraldehyde + H+ + NADPH -> Glycerol + NADP+  (cytosol)
   Genes: WP_075887947.1
2. Dihydroxyacetone kinase, EC 2.7.1.29
   ATP + Dihydroxyacetone -> ADP + Dihydroxyacetone phosphate + H+  (cytosol)
   Genes: WP_075887525.1 or WP_075887940.1
Subsystem: Glycerolipid metabolism

1. Aldehyde dehydrogenase  formaldehyde  NAD, EC 1.2.1.46
   Formaldehyde + H2O + NAD+ -> Formate + 2 H+ + NADH  (cytosol)
   Genes: WP_075888163.1
Subsystem: Redox Metabolism

1. L-arginine transport via ABC system, EC 3.6.3.21
   ATP [cytosol] + H2O [cytosol] + L-Arginine [extracellular space] -> ADP [cytosol] + L-Arginine [cytosol] + H+ [cytosol] + Phosphate [cytosol]
   Genes: WP_057867634.1 and WP_057867659.1 and WP_075887343.1
2. L-lysine transport via ABC system, EC 3.6.3.21
   ATP [cytosol] + H2O [cytosol] + L-Lysine [extracellular space] -> ADP [cytosol] + H+ [cytosol] + L-Lysine [cytosol] + Phosphate [cytosol]
   Genes: WP_075887997.1
Subsystem: ATP-driven transport

1. Arginase, EC 3.5.3.1
   L-Arginine + H2O -> Ornithine + Urea  (cytosol)
   Genes: WP_075888181.1
Subsystem: Urea cycle/amino group metabolism

1. Arginine/ornithine antiporter
   Ornithine [cytosol] + L-Arginine [extracellular space] <-> L-Arginine [cytosol] + Ornithine [extracellular space]
   Genes: WP_082596250.1
Subsystem: ARG transport

1. Carbamate kinase, EC 2.7.2.2
   ATP + CO2 + Ammonium <-> ADP + Carbamoyl phosphate + 2 H+  (cytosol)
   Genes: WP_075887539.1
2. Nitrite Reductase (Menaquinole-8, periplasm)
   3 Menaquinol 8 [cytosol] + 2 H+ [periplasm] + Nitrite [periplasm] -> 3 Menaquinone 8 [cytosol] + 2 H2O [periplasm] + Ammonium [periplasm]
Subsystem: Nitrogen metabolism

1. CHOLINE-SULFATASE-RXN, EC 3.1.6.6
   H2O + Choline sulfate -> Choline + H+ + Sulfate  (cytosol)
   Genes: WP_083656899.1
Subsystem: Alternate Carbon and Nitrogen source, Amines and Polyamines Metabolism

1. Chorismate transport inout via proton symport
   H+ [extracellular space] + Chorismate [extracellular space] <-> Chorismate [cytosol] + H+ [cytosol]
2. D sorbitol transport in via proton symport
   H+ [extracellular space] + D-Sorbitol [extracellular space] -> H+ [cytosol] + D-Sorbitol [cytosol]
   Genes: WP_057867909.1
Subsystem: Secondary transporters

1. Citrate lyase, EC 4.1.3.6
   Citrate -> Acetate + Oxaloacetate  (cytosol)
   Genes: WP_057868309.1 and WP_057868310.1 and WP_075887937.1
2. Fumarase, EC 4.2.1.2
   Fumarate + H2O <-> L-Malate  (cytosol)
   Genes: WP_075887401.1
Subsystem: Citric Acid Cycle

1. Menaquinol oxidase  71 protons
   2 H+ [cytosol] + 0.5 O2 [cytosol] + Menaquinol 7 [cytosol] -> H2O [cytosol] + 2 H+ [extracellular space] + Menaquinone 7 [cytosol]
   Genes: WP_057867003.1 and WP_057867004.1
2. FMN reductase  NADPH dependent
   FMN + H+ + NADPH -> NADP+ + Flavin mononucleotide reduced  (cytosol)
   Genes: WP_057868232.1
Subsystem: Membrane bioenergetics

1. Deoxyadenosine kinase, EC 2.7.1.76
   ATP + Deoxyadenosine -> ADP + DAMP + H+  (cytosol)
   Genes: WP_057866998.1
Subsystem: Purine metabolism

1. D Lysine2 oxoglutarate aminotransferase
   2-Oxoglutarate + D-Lysine <-> D-Glutamate + 6-Amino-2-oxohexanoate  (cytosol)
2. D Lysinepyruvate aminotransferase
   Pyruvate + D-Lysine <-> D-Alanine + 6-Amino-2-oxohexanoate  (cytosol)
Subsystem: Lysine metabolism

1. Decaprenyl synthase, EC 2.5.1.91
   Farnesyl diphosphate + 7 Isopentenyl diphosphate -> 7 Diphosphate + All trans Decaprenyl diphosphate  (cytosol)
2. Undecaprenyl-diphosphate synthase
   Isopentenyl diphosphate + All trans Decaprenyl diphosphate -> Diphosphate + Undecaprenyl diphosphate  (cytosol)
   Genes: WP_057866777.1
Subsystem: Polyprenyl Metabolism

1. Fatty acid  CoA ligase  tetradecanoate
   ATP + CoA + Tetradecanoate (n-C14:0) -> AMP + Diphosphate + Tetradecanoyl-CoA (n-C14:0CoA)  (cytosol)
   Genes: WP_075888124.1
Subsystem: Fatty Acid Degradation

1. D Fructose 1 phosphate D glyceraldehyde 3 phosphate lyase, EC 4.1.2.13
   D-Fructose 1-phosphate <-> Dihydroxyacetone phosphate + D-Glyceraldehyde  (cytosol)
   Genes: WP_057867538.1
2. D sorbitol dehydrogenase  D fructose producing, EC 1.1.1.15
   NAD+ + D-Sorbitol -> D-Fructose + H+ + NADH  (cytosol)
   Genes: WP_057868069.1
Subsystem: Fructose and mannose metabolism

1. FmnRD dependent monooxygenase  methanesulfonate
   Methanesulfonate + O2 + Flavin mononucleotide reduced -> Formaldehyde + FMN + H+ + H2O + Sulfite  (cytosol)
Subsystem: Phosphate and sulfur

1. Quinon:iron(III) oxidoreductase
   2 Fe3+ [extracellular space] + Ubiquinol [cytosol] -> 2 Fe2+ [extracellular space] + 2 H+ [extracellular space] + Ubiquinone [cytosol]
Subsystem: Energy Metabolism

1. Glycine-cleavage complex, EC 1.4.4.2
   Glycine + H+ + Lipoylprotein -> CO2 + S Aminomethyldihydrolipoylprotein  (cytosol)
Subsystem: Glycine, serine and threonine metabolism

1. Glycine cleavage complex, EC 2.1.2.10
   5,6,7,8-Tetrahydrofolate + S Aminomethyldihydrolipoylprotein -> 5,10-Methylenetetrahydrofolate + Ammonium + Dihydrolipolprotein  (cytosol)
Subsystem: One carbon pool by folate

1. Glutamine synthetase, EC 6.3.1.2
   ATP + L-Glutamate + Ammonium -> ADP + L-Glutamine + H+ + Phosphate  (cytosol)
   Genes: WP_057868221.1
Subsystem: Glutamate metabolism

1. Glucan hydrolysis by beta-1,4- and beta-1,3 glucosidase
   3 H2O + Beta-1,3/1,4-glucan (Barley, n=4, Glc beta1->3,4 Glc) -> 4 D-Glucose  (cytosol)
   Genes: WP_075887514.1
2. Glucan hydrolysis by beta-1,4- and beta-1,3 glucosidase
   5 H2O + Beta-1,3/1,4-glucan (Barley, n=6, Glc beta1->3,4 Glc) -> 6 D-Glucose  (cytosol)
   Genes: WP_075887514.1
Subsystem: Glucan Metabolism

1. 4-aminobutyrate/glutamate antiport
   4-Aminobutanoate [cytosol] + L-Glutamate [extracellular space] <-> L-Glutamate [cytosol] + 4-Aminobutanoate [extracellular space]
   Genes: WP_057867123.1
Subsystem: Putative Transporters

1. Glycerate kinase, EC 2.7.1.31
   ATP + (R)-Glycerate -> 3-Phospho-D-glycerate + ADP + H+  (cytosol)
   Genes: WP_075887737.1
Subsystem: Glyoxylate Metabolism

1. Glycolate oxidase, EC 1.1.3.15
   Glycolate + O2 -> Glyoxylate + Hydrogen peroxide  (cytosol)
Subsystem: Glyoxylate and dicarboxylate metabolism

1. Glutathione peridoxase, EC 1.11.1.9
   2 Reduced glutathione + Hydrogen peroxide -> Oxidized glutathione + 2 H2O  (cytosol)
   Genes: WP_075888033.1
Subsystem: Glutathione metabolism

1. Laminaribiase
   H2O + Laminaribiose -> 2 D-Glucose  (cytosol)
   Genes: WP_075887514.1
Subsystem: Laminarine Metabolism

1. Myo Inositol 1 phosphate synthase, EC 5.5.1.4
   D-Glucose 6-phosphate -> 1D-myo-Inositol 1-phosphate  (cytosol)
Subsystem: Inositol phosphate metabolism

1. 5,10-methylenetetrahydrofolate reductase (FADH2), EC 1.7.99.5
   FADH2 + H+ + 5,10-Methylenetetrahydrofolate -> 5-Methyltetrahydrofolate + FAD  (cytosol)
2. Phosphopantothenate-cysteine ligase, EC 6.3.2.5
   D-4'-Phosphopantothenate + CTP + L-Cysteine -> N-((R)-4-Phosphopantothenoyl)-L-cysteine + CDP + H+ + Phosphate  (cytosol)
   Genes: WP_075887513.1
Subsystem: Vitamins and Cofactor Biosynthesis

1. NAPRTase, EC 2.4.2.11
   H+ + Nicotinate + 5-Phospho-alpha-D-ribose 1-diphosphate -> Nicotinate D-ribonucleotide + Diphosphate  (cytosol)
   Genes: WP_057867277.1
Subsystem: Nicotinate and nicotinamide metabolism

1. Nucleoside-triphosphatase (ATP), EC 3.6.4.9
   ATP + H2O -> ADP + H+ + Phosphate  (cytosol)
   Genes: WP_057866791.1 or WP_075887375.1 or WP_075887578.1
2. ATP maintenance requirement, EC 3.6.1.15, 3.6.1.3, 3.6.1.5
   ATP + H2O -> ADP + H+ + Phosphate  (cytosol)
   Genes: none (spontaneous)
Subsystem: Biomass and maintenance functions

1. Pyruvate dehydrogenase (lipoamide), EC 1.2.4.1
   H+ + Pyruvate + Lipoamide -> CO2 + S-Acetyldihydrolipoamide  (cytosol)
   Genes: WP_075888355.1
2. Pyruvate dehydrogenase (dihydrolipoamide) reversible, EC 2.3.1.12
   CoA + S-Acetyldihydrolipoamide <-> Acetyl-CoA + Dihydrolipoamide  (cytosol)
Subsystem: Gluconeogenesis

1. Pyruvate dehydrogenase (dihydrolipoamide dehydrogenase) reversible, EC 1.8.1.4
   NAD+ + Dihydrolipoamide -> H+ + NADH + Lipoamide  (cytosol)
   Genes: WP_075887779.1 or WP_075888355.1
Subsystem: TCA cycle

1. Polyphosphate kinase
   ATP + Diphosphate -> ADP + Inorganic triphosphate  (cytosol)
   Genes: WP_075888210.1
2. Polyphosphate kinase
   ATP + Phosphate -> ADP + Diphosphate  (cytosol)
   Genes: WP_075888210.1
Subsystem: Respiration

1. Phosphoribosylpyrophosphate synthetase, EC 2.7.6.1
   ATP + Alpha-D-Ribose 5-phosphate <-> AMP + H+ + 5-Phospho-alpha-D-ribose 1-diphosphate  (cytosol)
   Genes: WP_057867153.1 or WP_075887359.1
Subsystem: Histidine metabolism

1. Pyridoxal oxidase, EC 1.4.3.5
   2 Hydrogen peroxide + Pyridoxamine -> 2 H2O + Ammonium + 0.5 O2 + Pyridoxal  (cytosol)
Subsystem: Pyridoxine Metabolism

1. Pyrimidine-nucleoside phosphorylase (cytosine), EC 2.4.2.2
   Cytosine + Alpha-D-Ribose 1-phosphate -> Cytidine + Phosphate  (cytosol)
Subsystem: Pyrimidine metabolism

1. Ribitol transport in via proton symporter
   H+ [extracellular space] + Ribitol [extracellular space] -> H+ [cytosol] + Ribitol [cytosol]
2. Ribitol dehydrogenase, EC 1.1.1.56
   NAD+ + Ribitol <-> H+ + NADH + D-Ribulose  (cytosol)
   Genes: WP_057868244.1
Subsystem: Pentose and glucuronate interconversions

1. SHCHCS
   Isochorismate + Succinic semialdehyde -> 2-Succinyl-6-hydroxy-2,4-cyclohexadiene-1-carboxylate + Pyruvate  (cytosol)
Subsystem: Cofactor Metabolism

1. Hydrogen peroxide reductase (thioredoxin), EC 1.11.1.16
   Hydrogen peroxide + Reduced thioredoxin -> 2 H2O + Oxidized thioredoxin  (cytosol)
   Genes: WP_057867505.1 and WP_075888009.1
Subsystem: Cofactor and Prosthetic Group Metabolism

1. L-allo-Threonine Aldolase, EC 4.1.2.5
   L-Allo-threonine -> Acetaldehyde + Glycine  (cytosol)
   Genes: WP_075887816.1
2. Threonine aldolase, EC 4.1.2.5
   L-Threonine -> Acetaldehyde + Glycine  (cytosol)
   Genes: WP_075887816.1
Subsystem: Glycine, serine, alanine, and threonine metabolism

1. UDP-N-acetyl-D-glucosamine 2-epimerase (Hydrolysis), EC 5.1.3.7
   H2O + UDP-N-acetyl-D-glucosamine -> N-Acetyl-D-mannosamine + H+ + UDP  (cytosol)
   Genes: WP_057867537.1
Subsystem: Aminosugar metabolism